AGORA2 Achromobacter xylosoxidans ERR2221244: Heme synthesis
Organism: Achromobacter xylosoxidans ERR2221244
9 reactions and 10 genes.

1. Ferrochelatase, Cytosol (FCLTc)
   Fe2+ + Protoporphyrin -> 2 H+ + Protoheme  (cytosol)
   Genes: ERR2221244.contigs.RAST.CDS.3671

2. Heme O synthase (HEMEOS), EC 2.5.1.-
   Farnesyl diphosphate + H2O + Protoheme -> Heme O + Diphosphate  (cytosol)
   Genes: ERR2221244.contigs.RAST.CDS.3099

3. glutamate-1-semialdehyde aminotransferase (G1SAT), EC 5.4.3.8
   L-Glutamate 1-semialdehyde <-> 5-Amino-4-oxopentanoate  (cytosol)
   Genes: ERR2221244.contigs.RAST.CDS.2535 or ERR2221244.contigs.RAST.CDS.2534 or ERR2221244.contigs.RAST.CDS.55

4. Porphobilinogen Synthase (PPBNGS), EC 4.2.1.24
   2 5-Amino-4-oxopentanoate -> 2 H2O + H+ + Porphobilinogen  (cytosol)
   Genes: ERR2221244.contigs.RAST.CDS.2471

5. Hydroxymethylbilane Synthase (HMBS), EC 2.5.1.61, 4.3.1.8
   H2O + 4 Porphobilinogen -> Hydroxymethylbilane + 4 Ammonium  (cytosol)
   Genes: ERR2221244.contigs.RAST.CDS.618

6. Uroporphyrinogen-Iii Synthase (UPP3S), EC 4.2.1.75
   Hydroxymethylbilane -> H2O + Uroporphyrinogen III  (cytosol)
   Genes: ERR2221244.contigs.RAST.CDS.617

7. Uroporphyrinogen Decarboxylase (Uroporphyrinogen Iii) (UPPDC1), EC 4.1.1.37
   4 H+ + Uroporphyrinogen III -> 4 CO2 + Coproporphyrinogen III  (cytosol)
   Genes: ERR2221244.contigs.RAST.CDS.1294

8. Coproporphyrinogen Oxidase (O2 Required) (CPPPGO), EC 1.3.3.3
   Coproporphyrinogen III + 2 H+ + O2 -> 2 CO2 + 2 H2O + Protoporphyrinogen IX  (cytosol)
   Genes: ERR2221244.contigs.RAST.CDS.542

9. uroporphyrinogen decarboxylase (uroporphyrinogen I) (UPPDC2b), EC 4.1.1.37
   UroporphyrinogenI + 4 H+ -> 4 CO2 + Coproporphyrinogen I  (cytosol)
   Genes: ERR2221244.contigs.RAST.CDS.1294

Genes: ERR2221244.contigs.RAST.CDS.542, ERR2221244.contigs.RAST.CDS.3671, ERR2221244.contigs.RAST.CDS.2535, ERR2221244.contigs.RAST.CDS.2534, ERR2221244.contigs.RAST.CDS.55, ERR2221244.contigs.RAST.CDS.3099, ERR2221244.contigs.RAST.CDS.618, ERR2221244.contigs.RAST.CDS.2471, ERR2221244.contigs.RAST.CDS.617, ERR2221244.contigs.RAST.CDS.1294